Organism: Ferruginivarius sediminum. Proteins placed by automatic annotation (unreviewed entries).

Sub-pathway: 1-deoxy-D-xylulose 5-phosphate from D-glyceraldehyde 3-phosphate and pyruvate
Step 1 of 1: 1-deoxy-D-xylulose-5-phosphate synthase (EC 2.2.1.7). Genes: dxs (DRB17_00635, A0A369TEE2)
  D-glyceraldehyde 3-phosphate + pyruvate + H(+) = 1-deoxy-D-xylulose 5-phosphate + CO2 [RHEA:12605]

Pathway: 1-deoxy-D-xylulose 5-phosphate biosynthesis (metabolic intermediate biosynthesis) in Ferruginivarius sediminum.
